Protein export - Corallococcus coralloides
KEGG pathway ccx03060
Organism: Corallococcus coralloides (Prokaryotes > Bacteria > Myxococcota > Corallococcus)
Derived from the reference map by orthology, which does not show that the pathway is active here.
Class: Genetic Information Processing > Folding, sorting and degradation

Genes:
* secY (COCOR_03063): preprotein translocase subunit SecY [K03076]
* COCOR_04972: hypothetical protein [K03073]
* secG (COCOR_05243): preprotein translocase subunit SecG [K03075]
* secD (COCOR_02706): protein-export membrane protein SecD [K03072]
* secF (COCOR_02707): protein-export membrane protein SecF [K03074]
* yajC (COCOR_02705): preprotein translocase subunit YajC [K03210]
* oxaA (COCOR_08097): inner membrane protein [K03217]
* secA (COCOR_02222): preprotein translocase subunit SecA [K03070; EC 7.4.2.8]
* ffh (COCOR_02571): signal recognition particle protein [K03106; EC 3.6.5.4]
* ftsY (COCOR_06228): signal recognition particle-docking protein FtsY [K03110]
* arsA (COCOR_03900): arsenical pump-driving ATPase [K01551; EC 7.3.2.7, 7.3.-.-]
* tatA (COCOR_05102): twin arginine-targeting protein translocase [K03116]
* COCOR_06321: MttA/Hcf106 family domain-containing protein [K03116]
* tatB (COCOR_06429): putative twin-arginine translocation protein TatB [K03117]
* tatC (COCOR_06428): putative Sec-independent protein translocase TatC [K03118]
* lepB1 (COCOR_03452): signal peptidase I [K03100; EC 3.4.21.89]
* COCOR_04220: signal peptidase I [K03100; EC 3.4.21.89]
* lepB (COCOR_04533): signal peptidase I [K03100; EC 3.4.21.89]
* lspA1 (COCOR_07631): lipoprotein signal peptidase [K03101; EC 3.4.23.36]
* lspA (COCOR_07632): lipoprotein signal peptidase [K03101; EC 3.4.23.36]
* COCOR_04278: peptidase S24-like domain-containing protein [K13280; EC 3.4.21.89]
